Organism: Mus musculus (translated from human by orthology)

Regulation collected from pathway and interaction resources:
- Foxp3 (Forkhead box protein P3) regulates transcription of [this gene product] [HTRIdb; PMID 20554955]

Target: Fam133b
Identifier: Q9CVI2
Protein name: Protein FAM133B